One subsystem of phaeogem Aureococcus anophagefferens, a genome-scale metabolic model of Aureococcus anophagefferens: 4 reactions and 39 genes.

reaction | equation | compartment | EC | gene rule | PMID
Palmitate:CoA ligase (AMP-forming) | a long-chain fatty acid + CoA + ATP → a long-chain fatty acyl-CoA + diphosphate + AMP | cytosol | - | (EGB10643) or (EGB11359) or (EGB05917) or (EGB05536) or (EGB09849) or (EGB08470 and EGB07284) or (EGB10764 and EGB07174) or (EGB02998 and EGB10668) or (EGB12678 and EGB08699 and EGB04449 and EGB12395 and EGB12876 and EGB06176) or (EGB07284) or (EGB08470) | -
1-acyl-sn-glycero-3-phosphocholine acyltransferase | an acyl-CoA + a 2-lysophosphatidylcholine ⇌ a phosphatidylcholine + CoA | cytosol | - | (EGB10013) or (EGB13049) or (EGB09348) or (EGB08864) | -
phosphatidylcholine 1-acylhydrolase | a phosphatidylcholine + H2O → a 1-lysophosphatidylcholine + a fatty acid + H+ | cytosol | - | EGB11988 | -
Lecithinase A | a phosphatidylcholine + H2O → a 2-lysophosphatidylcholine + a fatty acid + H+ | cytosol | - | (EGB11819) or (EGB03141) or (EGB06932) or (EGB11058 and EGB11346) or (EGB10450) or (EGB10684) or (EGB12495) or (EGB09208) or (EGB07899 and EGB09605) or (EGB11810) or (EGB07915) or (EGB02867) or (EGB07008) or (EGB02829) or (EGB05516) | -

Genes: EGB10013, EGB13049, EGB09348, EGB08864, EGB11988, EGB11819, EGB03141, EGB06932, EGB11058, EGB11346, EGB10450, EGB10684, EGB12495, EGB09208, EGB07899, EGB09605, EGB11810, EGB07915, EGB02867, EGB07008, EGB02829, EGB05516, EGB10643, EGB11359, EGB05917, EGB05536, EGB09849, EGB08470, EGB07284, EGB10764, EGB07174, EGB02998, EGB10668, EGB12678, EGB08699, EGB04449, EGB12395, EGB12876, EGB06176

Subsystem: phosphatidylcholine acyl editing